Organism: [Clostridium] aminophilum. Proteins placed by automatic annotation (unreviewed entries).

Other members. Genes: SAMN04487771_100184 (A0A1I0A425), SAMN04487771_10518 (A0A1I0HKW8)

Pathway: L-methionine biosynthesis via salvage pathway (amino-acid biosynthesis) in [Clostridium] aminophilum.
